Mitotic G1 phase and G1/S transition

Organism: Caenorhabditis elegans
Source: Reactome R-CEL-453279

Inferred computationally, by protein orthology, from the curated human pathway; names of forms and residue numbers follow that pathway's proteins.

Part of: Cell Cycle, Mitotic
Sub-pathways:
- G1 Phase (followed by: G1/S Transition)
- G1/S Transition
- G0 and Early G1

References, PMID: 1828392, 23842645, 11719808, 9448290, 8497257, 7859739, 1828393, 1828394, 9724731, 8741839, 8078588, 10773440, 8259215, 17244524, 15838516, 8001816, 8246996, 9508775, 9190208

Genes (sub-pathways included) (119): C25A8.5, C35E7.10, C55C3.4, C7IVS4, F22B3.8, F23C8.7, F26E4.5, F43B10.1, F52C6.3, F57B9.8, F59A3.8, K09B11.5, M176.9, R11E3.1, T06C10.3, T07F10.5, T12C9.7, T21G5.1, T24A6.1, T25B9.4, T25B9.5, W01B6.5, Y47G6A.5, Y52D5A.2, Y69E1A.3, Y71G12B.27, ZK622.1, akt-1, akt-2, cdc-25.1, cdc-25.2, cdc-25.3, cdc-25.4, cdc-6, cdk-2, cdk-4, cdk-7, cdt-1, cki-1, cki-2, cul-1, cya-1, cyd-1, cye-1, cyh-1, div-1, dpl-1, efl-1, efl-2, frk-1, hda-3, kin-14, kin-21, kin-26, kin-5, let-92, lin-35, lin-37, lin-52, lin-53, lin-54, lin-9, mbk-1, mcm-10, mcm-2, mcm-3, mcm-4, mcm-5, mcm-6, mcm-7, mnat-1, nipi-4, orc-1, orc-2, orc-4, orc-5, paa-1, pas-1, pas-2, pas-3, pas-4, pas-5, pas-6, pbs-1, pbs-2, pbs-3, pbs-4, pbs-5, pbs-7, pole-1, pole-2, pole-3, pole-4, pri-1, pri-2, rba-1, rpn-1, rpn-11, rpn-12, rpn-13, rpn-2, rpn-3, rpn-5, rpn-6.1, rpn-7, rpn-8, rpn-9, rpt-1, rpt-2, rpt-3, rpt-4, rpt-5, rpt-6, skpt-1, skr-1, spe-8, sur-6, ubq-1, ubq-2